Organism: Hyphomonas johnsonii MHS-2. Proteins placed by automatic annotation (unreviewed entries).

Member: 4-hydroxybenzoate polyprenyltransferase (EC 2.5.1.39). Genes: ubiA (HJO_00760, A0A059FTM0)
  all-trans-octaprenyl diphosphate + 4-hydroxybenzoate = 4-hydroxy-3-(all-trans-octaprenyl)benzoate + diphosphate [RHEA:27782]
Member: 2-methoxy-6-polyprenyl-1,4-benzoquinol methylase (EC 2.1.1.201); demethylmenaquinone methyltransferase (EC 2.1.1.163). Genes: ubiE (HJO_10189, A0A059FP52)
  a 2-methoxy-6-(all-trans-polyprenyl)benzene-1,4-diol + S-adenosyl-L-methionine = a 5-methoxy-2-methyl-3-(all-trans-polyprenyl)benzene-1,4-diol + S-adenosyl-L-homocysteine + H(+) [RHEA:28286]
  a 2-demethylmenaquinol + S-adenosyl-L-methionine = a menaquinol + S-adenosyl-L-homocysteine + H(+) [RHEA:42640]
Member: 3-demethylubiquinol 3-O-methyltransferase (EC 2.1.1.64); 2-polyprenyl-6-hydroxyphenol methylase (EC 2.1.1.222). Genes: ubiG (HJO_15578, A0A059FCM2)
  a 3-demethylubiquinol + S-adenosyl-L-methionine = a ubiquinol + S-adenosyl-L-homocysteine + H(+) [RHEA:44380]
  a 3-(all-trans-polyprenyl)benzene-1,2-diol + S-adenosyl-L-methionine = a 2-methoxy-6-(all-trans-polyprenyl)phenol + S-adenosyl-L-homocysteine + H(+) [RHEA:31411]
Other members. Genes: HJO_11517 (A0A059FMP8)

Pathway: ubiquinone biosynthesis (cofactor biosynthesis) in Hyphomonas johnsonii MHS-2.
